MapMan bin: External stimuli response > virus > tobamovirus multiplication > replication host factor (TOM2B)
Species: Avicennia marina
Database: MapMan bin assignment (PLAZA 5.0)
Identifier: 26.11.2.3
Parent bin: External stimuli response > virus > tobamovirus multiplication

Genes assigned to this bin (1):
- MSTRG.17527
